One subsystem of Path2Models BMID000000140718, a genome-scale metabolic model of Acidovorax citrulli (strain AAC00-1): 4 reactions and 4 genes.
The model assigns no subsystems; reactions are grouped by the KEGG pathway of their KEGG reaction, so a group may be only a fragment of its pathway. Arrows are two-way because the pipeline did not curate directions.

1. L-methionine:2-oxo-acid aminotransferase, EC 2.6.1.-, 2.6.1.88
   4-methylthio-2-oxobutanoate + an L-amino acid ⇌ a 2-oxocarboxylate + L-methionine zwitterion  (intracellular)
   Genes: MetaCyc_GI5W_3204_MONOMER
   KEGG R08618

2. L-Valine:2-oxoglutarate aminotransferase, EC 2.6.1.42, 2.6.1.6
   3-methyl-2-oxobutanoate + L-glutamate ⇌ L-valine zwitterion + 2-oxoglutarate  (intracellular)
   Genes: Aave_0264 or Aave_1237 or MetaCyc_GI5W_264_MONOMER
   KEGG R01214

3. L-Isoleucine:2-oxoglutarate aminotransferase, EC 2.6.1.42, 2.6.1.67
   2-oxoglutarate + L-isoleucine zwitterion ⇌ (S)-3-methyl-2-oxovalerate + L-glutamate  (intracellular)
   Genes: Aave_0264 or MetaCyc_GI5W_264_MONOMER
   KEGG R02199

4. L-Leucine:2-oxoglutarate aminotransferase, EC 2.6.1.42, 2.6.1.6, 2.6.1.67
   4-methyl-2-oxopentanoate + L-glutamate ⇌ L-leucine zwitterion + 2-oxoglutarate  (intracellular)
   Genes: Aave_0264 or MetaCyc_GI5W_264_MONOMER
   KEGG R01090

Subsystem: Glucosinolate biosynthesis